# Quorum sensing - Protaetiibacter larvae
KEGG pathway lyk02024
Organism: Protaetiibacter larvae (Prokaryotes > Bacteria > Actinomycetota > Protaetiibacter)
The steps and any description are KEGG's general ones. This genome's genes are matched to them by orthology.
Class: Cellular Processes > Cellular community - prokaryotes

Quorum sensing (QS) is a regulatory system that allows bacteria to share information about cell density and adjust gene expression accordingly. All QS bacteria produce and release chemical signal molecules called autoinducers (AIs) that increase in concentration as a function of cell density. The most commonly studied AIs belong to one of the following three categories: acylated homoserine lactones, also referred to as AI-1, used by Gram-negative bacteria; peptide signals, used by Gram-positive bacteria; and AI-2, used by both Gram-negative and Gram-positive bacteria. QS can be divided into at least 4 steps: production of AIs by the bacterial cell; release of AIs, either actively or passively, into the surrounding environment; recognition of AIs by specific receptors; and leading to changes in gene regulation once they exceed a threshold concentration. The processes controlled by QS include virulence, competence, conjugation, antibiotic production, motility, sporulation, and biofilm formation.

Genes
FLP23_08855: anthranilate synthase component I [K01657; EC 4.1.3.27]
FLP23_08060: 3-deoxy-7-phosphoheptulonate synthase class II [K01626; EC 2.5.1.54]
FLP23_05830: extracellular solute-binding protein [K02055]
FLP23_05820: ABC transporter permease subunit [K02053]
FLP23_05825: ABC transporter permease [K02054]
FLP23_05815: ABC transporter ATP-binding protein [K02052]
FLP23_04230: branched-chain amino acid ABC transporter substrate-binding protein [K01999]
FLP23_04225: amino acid ABC transporter substrate-binding protein [K01999]
FLP23_04235: branched-chain amino acid ABC transporter permease [K01997]
FLP23_04240: branched-chain amino acid ABC transporter permease [K01998]
FLP23_04245: ABC transporter ATP-binding protein [K01995]
FLP23_04250: ABC transporter ATP-binding protein [K01996]
FLP23_10260: tandem-95 repeat protein [K20276]
FLP23_02530: AMP-binding protein [K01897; EC 6.2.1.3]
FLP23_08045: AMP-binding protein [K01897; EC 6.2.1.3]
FLP23_09985: Crp/Fnr family transcriptional regulator [K10914]
ribD (FLP23_00720): bifunctional diaminohydroxyphosphoribosylaminopyrimidine deaminase/5-amino-6-(5-phosphoribosylamino)uracil reductase RibD [K11752; EC 3.5.4.26, 1.1.1.193]
FLP23_06065: ABC transporter substrate-binding protein [K15580]
FLP23_06070: ABC transporter permease [K15581]
FLP23_06075: ABC transporter permease [K15582]
FLP23_06080: ABC transporter ATP-binding protein [K10823]
FLP23_05170: hypothetical protein [K02035]
FLP23_09620: peptide ABC transporter substrate-binding protein [K02035]
FLP23_10500: ABC transporter substrate-binding protein [K02035]
FLP23_05175: ABC transporter permease [K02033]
FLP23_09615: ABC transporter permease [K02033]
FLP23_10485: ABC transporter permease [K02033]
FLP23_05180: ABC transporter permease [K02034]
FLP23_09610: ABC transporter permease [K02034]
FLP23_10480: ABC transporter permease [K02034]
FLP23_05185: ABC transporter ATP-binding protein [K02031]
FLP23_09605: ABC transporter ATP-binding protein [K02031]
FLP23_10495: ABC transporter ATP-binding protein [K02031]
yidC (FLP23_02830): membrane protein insertase YidC [K03217]
FLP23_06310: membrane protein insertase YidC [K03217]
secE (FLP23_01260): preprotein translocase subunit SecE [K03073]
secG (FLP23_08700): preprotein translocase subunit SecG [K03075]
secY (FLP23_04090): preprotein translocase subunit SecY [K03076]
yajC (FLP23_09075): preprotein translocase subunit YajC [K03210]
secA (FLP23_00170): preprotein translocase subunit SecA [K03070; EC 7.4.2.8]
ftsY (FLP23_11625): signal recognition particle-docking protein FtsY [K03110]
FLP23_11605: signal recognition particle protein [K03106; EC 3.6.5.4]
